GNL3: predicted functional interactions
Reactome functional interaction network. Organism: Homo sapiens.

GNL3 has a predicted functional interaction (classifier score) with DDX6 (0.89), GNL3L (0.95), SURF6 (0.90).